AGORA2 Eggerthella lenta DSM 15644: Ubiquinone and other terpenoid-quinone biosynthesis
Organism: Eggerthella lenta DSM 15644
24 reactions and 10 genes.

1. Chorismate pyruvate lyase (CHRPL), EC 4.1.3.40
   chorismate → 4-hydroxybenzoate + Pyruvate  (cytosol)
   MetaNetX MNXR1161

2. Hydroxybenzoate octaprenyltransferase (HBZOPT), EC 2.5.1.39
   4-hydroxybenzoate + all-trans-Octaprenyl diphosphate → 3-Octaprenyl-4-hydroxybenzoate + Diphosphate  (cytosol)
   MetaNetX MNXR55621

3. Octaprenyl-hydroxybenzoate decarboxylase (OPHBDC), EC 4.1.1.-
   3-Octaprenyl-4-hydroxybenzoate + proton → 2-Octaprenylphenol + Carbon dioxide  (cytosol)
   MetaNetX MNXR3978

4. 2-Octaprenylphenol hydroxylase (anaerobic) (OPHHX3)
   2-Octaprenylphenol + 2 ATP + 3 Water + Nicotinamide adenine dinucleotide → 2-Octaprenyl-6-hydroxyphenol + 2 ADP + 3 proton + Nicotinamide adenine dinucleotide - reduced + 2 hydrogenphosphate  (cytosol)
   MetaNetX MNXR3981

5. 2-octaprenyl-6-hydroxyphenol methylase (OHPHM), EC 2.1.1.222, 2.1.1.64
   2-Octaprenyl-6-hydroxyphenol + S-Adenosyl-L-methionine → 2-Octaprenyl-6-methoxyphenol + S-Adenosyl-L-homocysteine + proton  (cytosol)
   MetaNetX MNXR3953

6. 2-octaprenyl-6-methoxyphenol hydroxylase (anaerobic) (OMPHHX3), EC 1.14.13.-
   2-Octaprenyl-6-methoxyphenol + 2 ATP + 3 Water + Nicotinamide adenine dinucleotide → 2-Octaprenyl-6-methoxy-1,4-benzoquinol + 2 ADP + 3 proton + Nicotinamide adenine dinucleotide - reduced + 2 hydrogenphosphate  (cytosol)

7. 2-Octaprenyl-6-methoxy-benzoquinol methylase (OMBZLM), EC 2.1.1.201
   2-Octaprenyl-6-methoxy-1,4-benzoquinol + S-Adenosyl-L-methionine → 2-Octaprenyl-3-methyl-6-methoxy- 1,4-benzoquinol + S-Adenosyl-L-homocysteine + proton  (cytosol)
   MetaNetX MNXR69584

8. 2-Octaprenyl-3-methyl-6-methoxy-1,4-benzoquinol hydroxylase (anaerobic) (OMMBLHX3), EC 1.14.13.-
   2-Octaprenyl-3-methyl-6-methoxy- 1,4-benzoquinol + 2 ATP + 3 Water + Nicotinamide adenine dinucleotide → 2-Octaprenyl-3-methyl-5-hydroxy-6-methoxy-1,4-benzoquinol + 2 ADP + 3 proton + Nicotinamide adenine dinucleotide - reduced + 2 hydrogenphosphate  (cytosol)
   MetaNetX MNXR69587

9. 3-Dimethylubiquinonol 3-methyltransferase (DMQMT), EC 2.1.1.64
   2-Octaprenyl-3-methyl-5-hydroxy-6-methoxy-1,4-benzoquinol + S-Adenosyl-L-methionine → S-Adenosyl-L-homocysteine + proton + Ubiquinol-8  (cytosol)
   MetaNetX MNXR1632

10. S-adenosylmethione,2-demthylmenaquinone methyltransferase (menaquinone 7) (AMMQT72)
   S-Adenosyl-L-homocysteine + Menaquinol 7 + Nicotinamide adenine dinucleotide phosphate → 2-Demethylmenaquinone 7 + S-Adenosyl-L-methionine + Nicotinamide adenine dinucleotide phosphate - reduced  (cytosol)
   MetaNetX MNXR93929

11. 1,4-dihydroxy-2-naphthoate polyprenyltransferase (DHNAOT7), EC 2.5.1.74
   2-Demethylmenaquinone 7 + Carbon dioxide + Nicotinamide adenine dinucleotide - reduced + Diphosphate → 1,4-Dihydroxy-2-naphthoate + all-trans-Heptaprenyl diphosphate + Nicotinamide adenine dinucleotide  (cytosol)
   MetaNetX MNXR79883

12. 1,4-dihydroxy-2-naphthoate octaprenyltransferase (DHNAOT)
   1,4-Dihydroxy-2-naphthoate + all-trans-Octaprenyl diphosphate → 2-Demethylmenaquinone 8 + Carbon dioxide + proton + Diphosphate  (cytosol)

13. S-adenosylmethione:2-demthylmenaquinone methyltransferase (menaquinone 8) (AMMQT8r)
   2-Demethylmenaquinone 8 + S-Adenosyl-L-methionine ⇌ S-Adenosyl-L-homocysteine + proton + Menaquinone 8  (cytosol)
   MetaNetX MNXR68360

14. 1,4-dihydroxy-2-naphthoate octaprenyltransferase (DHNAOT4), EC 2.5.1.74
   1,4-Dihydroxy-2-naphthoate + proton + all-trans-Octaprenyl diphosphate → 2-Demethylmenaquinol 8 + Carbon dioxide + Diphosphate  (cytosol)
   MetaNetX MNXR55224

15. S-adenosylmethione:2-demthylmenaquinole methyltransferase (menaquinone 8) (AMMQLT8), EC 2.1.1.163
   2-Demethylmenaquinol 8 + S-Adenosyl-L-methionine → S-Adenosyl-L-homocysteine + proton + Menaquinol 8  (cytosol)
   MetaNetX MNXR710

16. 2 succinyl 6 hydroxy 2 4 cyclohexadiene 1 carboxylate synthase (2S6HCC), EC 4.2.99.20, 2.2.1.9
   2-Oxoglutarate + proton + Isochorismate ⇌ 2-Succinyl-6-hydroxy-2,4-cyclohexadiene-1-carboxylate + Carbon dioxide + Pyruvate  (cytosol)
   MetaNetX MNXR27537

17. O-succinylbenzoate-CoA synthase (SUCBZS), EC 4.2.1.-
   2-Succinyl-6-hydroxy-2,4-cyclohexadiene-1-carboxylate → Water + o-Succinylbenzoate  (cytosol)
   MetaNetX MNXR4945

18. o-succinylbenzoate-CoA ligase (SUCBZL), EC 6.2.1.26
   ATP + Coenzyme A + o-Succinylbenzoate → AMP + Diphosphate + O-Succinylbenzoyl-CoA  (cytosol)
   Genes: Eggerthella_lenta_DSM15644.CDS.1403_CDS or Eggerthella_lenta_DSM15644.CDS.1403
   MetaNetX MNXR4944

19. 1,4-dihydroxy-2-naphthoyl-CoA synthase (DHNAS)
   proton + O-Succinylbenzoyl-CoA → 1,4-Dihydroxy-2-naphthoyl-CoA + Water  (cytosol)
   Genes: Eggerthella_lenta_DSM15644.CDS.1402 or Eggerthella_lenta_DSM15644.CDS.1402_CDS

20. 1,4-dihydroxy-2-naphthoyl-CoA hydrolase (NCOAH)
   1,4-Dihydroxy-2-naphthoyl-CoA + Water → Coenzyme A + 1,4-Dihydroxy-2-naphthoate + proton  (cytosol)

21. naphthoate synthase (NPHS), EC 4.1.3.36
   O-Succinylbenzoyl-CoA → Coenzyme A + 1,4-Dihydroxy-2-naphthoate  (cytosol)
   Genes: Eggerthella_lenta_DSM15644.CDS.1402_CDS or Eggerthella_lenta_DSM15644.CDS.1402
   MetaNetX MNXR3857

22. isochorismate synthase (ICHORS), EC 5.4.99.6
   chorismate ⇌ Isochorismate  (cytosol)
   Genes: (Eggerthella_lenta_DSM15644.CDS.1396 or Eggerthella_lenta_DSM15644.CDS.1396_CDS) or (Eggerthella_lenta_DSM15644.CDS.1396 or Eggerthella_lenta_DSM15644.CDS.1396_CDS) or (Eggerthella_lenta_DSM15644.CDS.1396_CDS or Eggerthella_lenta_DSM15644.CDS.1396)
   MetaNetX MNXR3070

23. 2-succinyl-5-enolpyruvyl-6-hydroxy-3-cyclohexene-1-carboxylic-acid synthase (SEPHCHS), EC 2.2.1.9
   2-Oxoglutarate + proton + Isochorismate → 2-Succinyl-5-enolpyruvyl-6-hydroxy-3-cyclohexene-1-carboxylate + Carbon dioxide  (cytosol)
   Genes: Eggerthella_lenta_DSM15644.CDS.1397 or Eggerthella_lenta_DSM15644.CDS.1397_CDS
   MetaNetX MNXR57284

24. 2-succinyl-6-hydroxy-2,4-cyclohexadiene-1-carboxylate synthase (SHCHCS3), EC 4.2.99.20
   2-Succinyl-5-enolpyruvyl-6-hydroxy-3-cyclohexene-1-carboxylate → 2-Succinyl-6-hydroxy-2,4-cyclohexadiene-1-carboxylate + Pyruvate  (cytosol)
   Genes: Eggerthella_lenta_DSM15644.CDS.1398 or Eggerthella_lenta_DSM15644.CDS.1398_CDS
   MetaNetX MNXR57288